D-alanine biosynthesis in Amycolatopsis acidicola

Class: Amino-acid biosynthesis. Proteins placed by automatic annotation (unreviewed entries).

Sub-pathway: D-alanine from L-alanine
Step 1 of 1: alanine racemase (EC 5.1.1.1). Genes: FPZ12_010125 (A0A5N0VCJ0)
  L-alanine = D-alanine [RHEA:20249]
